AMP biosynthesis via de novo pathway in Mycoplasma capricolum subsp. capricolum ATCC 27343

Class: Purine metabolism. Proteins placed by automatic annotation (unreviewed entries).

Sub-pathway: AMP from IMP
Step 2 of 2: adenylosuccinate lyase (EC 4.3.2.2). Genes: purB (MCAP_0766, Q2SR97)
  N(6)-(1,2-dicarboxyethyl)-AMP = fumarate + AMP [RHEA:16853]
  (2S)-2-[5-amino-1-(5-phospho-beta-D-ribosyl)imidazole-4-carboxamido]succinate = 5-amino-1-(5-phospho-beta-D-ribosyl)imidazole-4-carboxamide + fumarate [RHEA:23920]
